Organism: Homo sapiens

Predicted complexes listed under this subunit:
[this subunit], KLK6, SMYD2 [hu.MAP2]
[this subunit], C1orf115, SMYD2 [hu.MAP3]
[this subunit], KLK6, CCSER1, SMYD2 [hu.MAP2]

Subunit: CPSF4